Organism: Pseudomonas anguilliseptica. Proteins placed by automatic annotation (unreviewed entries).

Sub-pathway: GDP-alpha-D-mannose from alpha-D-mannose 1-phosphate (GTP route)
Step 1 of 1: mannose-1-phosphate guanylyltransferase (EC 2.7.7.13); mannose-6-phosphate isomerase (EC 5.3.1.8). Genes: SAMN05421553_0622 (A0A1H4RAT0)
  alpha-D-mannose 1-phosphate + GTP + H(+) = GDP-alpha-D-mannose + diphosphate [RHEA:15229]
  D-mannose 6-phosphate = D-fructose 6-phosphate [RHEA:12356]

Pathway: GDP-alpha-D-mannose biosynthesis (nucleotide-sugar biosynthesis) in Pseudomonas anguilliseptica.
